AGORA2 Carnobacterium maltaromaticum ATCC 35586: Butanoate metabolism
Organism: Carnobacterium maltaromaticum ATCC 35586
4 reactions and 4 genes.

1. Acetyl-CoA:acetoacetyl-CoA transferase, reversible, EC 2.8.3.8
   Acetoacetyl-CoA + Acetate ⇌ Acetoacetate + Acetyl-CoA  (cytosol)
   Genes: unknown gene and KQG_RS0104235
   MetaNetX MNXR340

2. acetoin dehydrogenase complex, EC 2.3.1.190
   (R)-Acetoin + CoA + NAD+ ⇌ Acetaldehyde + Acetyl-CoA + H+ + NADH  (cytosol)
   Genes: unknown genes and KQG_RS0105740 and KQG_RS0105745
   MetaNetX MNXR9077

3. Acetyl-CoA:butyrate-CoA transferase, reversible, EC 2.8.3.8
   Acetate + Butanoyl-CoA ⇌ Acetyl-CoA + Butyrate  (cytosol)
   Genes: KQG_RS0104235 and unknown gene
   MetaNetX MNXR980

4. acetolactate decarboxylase, EC 4.1.1.5
   (S)-2-Acetolactate + H+ → (R)-Acetoin + CO2  (cytosol)
   Genes: KQG_RS0102605
   MetaNetX MNXR79588

Genes: KQG_RS0104235, KQG_RS0102605, KQG_RS0105740, KQG_RS0105745